A KEGG organism pathway
Organism: Parasalinivibrio latis (Prokaryotes > Bacteria > other Gammaproteobacteria > Parasalinivibrio)
The steps and any description are KEGG's general ones. This genome's genes are matched to them by orthology.
Only part of this genome's gene assignments is listed here.

Reaction sequence 1
1. L-Arginine => L-Ornithine. L-Arginine + H2O <=> L-Ornithine + Urea (R00551, EC 3.5.3.1). Catalysed by arginase: rocF (NF212_07175).
2. L-Ornithine => Putrescine. L-Ornithine <=> Putrescine + CO2 (R00670, EC 4.1.1.17). Catalysed by ornithine decarboxylase: speF (NF212_20670).

Reaction sequence 2 (genes listed for only part of it)
1. L-Glutamate => L-Glutamyl 5-phosphate. ATP + L-Glutamate <=> ADP + L-Glutamyl 5-phosphate (R00239, EC 2.7.2.11). Catalysed by glutamate 5-kinase: proB (NF212_04595).
2. L-Glutamyl 5-phosphate => L-Glutamate 5-semialdehyde. Reaction R03313.
3. L-Glutamate 5-semialdehyde <=> (S)-1-Pyrroline-5-carboxylate. L-Glutamate 5-semialdehyde <=> (S)-1-Pyrroline-5-carboxylate + H2O (R03314). Non-enzymatic.
4. (S)-1-Pyrroline-5-carboxylate <=> L-Proline. L-Proline + NADP+ <=> (S)-1-Pyrroline-5-carboxylate + NADPH + H+ (R01251, EC 1.5.1.2). Catalysed by pyrroline-5-carboxylate reductase: proC (NF212_02490).

Reaction sequence 3
1. L-Proline => (S)-1-Pyrroline-5-carboxylate. L-Proline + Quinone <=> (S)-1-Pyrroline-5-carboxylate + Hydroquinone (R01253, EC 1.5.5.2). Catalysed by RHH-type transcriptional regulator, proline utilization regulon repressor / proline dehydrogenase / delta 1-pyrroline-5-carboxylate dehydrogenase: putA (NF212_20185).
2. (S)-1-Pyrroline-5-carboxylate <=> L-Glutamate 5-semialdehyde. L-Glutamate 5-semialdehyde <=> (S)-1-Pyrroline-5-carboxylate + H2O (R03314). Non-enzymatic.
3. L-Glutamate 5-semialdehyde => L-Glutamate. L-Glutamate 5-semialdehyde + NADP+ + H2O <=> L-Glutamate + NADPH + H+ (R13148, EC 1.2.1.88). Catalysed by RHH-type transcriptional regulator, proline utilization regulon repressor / proline dehydrogenase / delta 1-pyrroline-5-carboxylate dehydrogenase: putA.

Reaction sequence 4 (genes listed for only part of it)
1. L-Arginine => N2-Succinyl-L-arginine. Succinyl-CoA + L-Arginine <=> CoA + N2-Succinyl-L-arginine (R00832, EC 2.3.1.109). Catalysed by arginine N-succinyltransferase: astA (NF212_01115).
2. N2-Succinyl-L-arginine => N2-Succinyl-L-ornithine. Reaction R04189.
3. N2-Succinyl-L-ornithine => N-Succinyl-L-glutamate 5-semialdehyde. Reaction R04217.
4. N-Succinyl-L-glutamate 5-semialdehyde => N-Succinyl-L-glutamate. N-Succinyl-L-glutamate 5-semialdehyde + NAD+ + H2O <=> N-Succinyl-L-glutamate + NADH + H+ (R05049, EC 1.2.1.71). Catalysed by succinylglutamic semialdehyde dehydrogenase: astD (NF212_01120).
5. N-Succinyl-L-glutamate => L-Glutamate. N-Succinyl-L-glutamate + H2O <=> L-Glutamate + Succinate (R00411, EC 3.5.1.96). Catalysed by succinylglutamate desuccinylase: NF212_09170.

Further reactions
- Agmatine => Putrescine. Agmatine + H2O <=> Putrescine + Urea (R01157, EC 3.5.3.11). Catalysed by agmatinase: speB (NF212_18325).
- (S)-1-Pyrroline-5-carboxylate <=> L-Proline. L-Proline + NAD+ <=> (S)-1-Pyrroline-5-carboxylate + NADH + H+ (R01248, EC 1.5.1.2). Catalysed by pyrroline-5-carboxylate reductase: proC.
- Carboxyspermidine => Spermidine. Carboxyspermidine <=> Spermidine + CO2 (R09081, EC 4.1.1.96). Catalysed by carboxynorspermidine decarboxylase: nspC (NF212_24110).
- L-Glutamate 5-semialdehyde => L-Glutamate. L-Glutamate 5-semialdehyde + NAD+ + H2O <=> L-Glutamate + NADH + H+ (R00245, EC 1.2.1.88). Catalysed by RHH-type transcriptional regulator, proline utilization regulon repressor / proline dehydrogenase / delta 1-pyrroline-5-carboxylate dehydrogenase: putA.
- (S)-1-Pyrroline-5-carboxylate => L-Glutamate. (S)-1-Pyrroline-5-carboxylate + NAD+ + 2 H2O <=> L-Glutamate + NADH + H+ (R00707, EC 1.2.1.88). Catalysed by RHH-type transcriptional regulator, proline utilization regulon repressor / proline dehydrogenase / delta 1-pyrroline-5-carboxylate dehydrogenase: putA.
- L-1-Pyrroline-3-hydroxy-5-carboxylate => Hydroxyproline. Hydroxyproline + NAD+ <=> L-1-Pyrroline-3-hydroxy-5-carboxylate + NADH + H+ (R03291, EC 1.5.1.2). Catalysed by pyrroline-5-carboxylate reductase: proC.
- L-1-Pyrroline-3-hydroxy-5-carboxylate => Hydroxyproline. Hydroxyproline + NADP+ <=> L-1-Pyrroline-3-hydroxy-5-carboxylate + NADPH + H+ (R03293, EC 1.5.1.2). Catalysed by pyrroline-5-carboxylate reductase: proC.
- L-4-Hydroxyglutamate semialdehyde => L-erythro-4-Hydroxyglutamate. L-erythro-4-Hydroxyglutamate + NADH + H+ <=> L-4-Hydroxyglutamate semialdehyde + NAD+ + H2O (R05051, EC 1.2.1.88). Catalysed by RHH-type transcriptional regulator, proline utilization regulon repressor / proline dehydrogenase / delta 1-pyrroline-5-carboxylate dehydrogenase: putA.
- L-1-Pyrroline-3-hydroxy-5-carboxylate => L-erythro-4-Hydroxyglutamate. L-1-Pyrroline-3-hydroxy-5-carboxylate + NAD+ + 2 H2O <=> L-erythro-4-Hydroxyglutamate + NADH + H+ (R04444, EC 1.2.1.88). Catalysed by RHH-type transcriptional regulator, proline utilization regulon repressor / proline dehydrogenase / delta 1-pyrroline-5-carboxylate dehydrogenase: putA.
- L-1-Pyrroline-3-hydroxy-5-carboxylate => L-erythro-4-Hydroxyglutamate. L-1-Pyrroline-3-hydroxy-5-carboxylate + NADP+ + 2 H2O <=> L-erythro-4-Hydroxyglutamate + NADPH + H+ (R04445, EC 1.2.1.88). Catalysed by RHH-type transcriptional regulator, proline utilization regulon repressor / proline dehydrogenase / delta 1-pyrroline-5-carboxylate dehydrogenase: putA.
- Carboxynorspermidine => Norspermidine. Carboxynorspermidine <=> Norspermidine + CO2 (R09082, EC 4.1.1.96). Catalysed by carboxynorspermidine decarboxylase: nspC.

Name of this pathway: Arginine and proline metabolism - Parasalinivibrio latis
KEGG pathway plas00330
Class: Metabolism > Amino acid metabolism

Modules complete in this genome
- Polyamine biosynthesis, arginine => ornithine => putrescine (M00134)
- Proline biosynthesis, glutamate => proline (M00015)
- Proline degradation, proline => glutamate (M00970)
